Organism: Microvirga tunisiensis. Proteins placed by automatic annotation (unreviewed entries).

Member: L-rhamnose mutarotase (EC 5.1.3.32). Genes: rhaM (FS320_01345, A0A5N7MAW0)
  alpha-L-rhamnose = beta-L-rhamnose [RHEA:25584]

Pathway: L-rhamnose metabolism (carbohydrate metabolism) in Microvirga tunisiensis.
